AMP biosynthesis via de novo pathway in Hydromonas duriensis

Class: Purine metabolism. Proteins placed by automatic annotation (unreviewed entries).

Sub-pathway: AMP from IMP
Step 1 of 2: adenylosuccinate synthase (EC 6.3.4.4). Genes: purA (DFR44_10941, A0A4R6Y820)
  IMP + L-aspartate + GTP = N(6)-(1,2-dicarboxyethyl)-AMP + GDP + phosphate + 2 H(+) [RHEA:15753]
Step 2 of 2: adenylosuccinate lyase (EC 4.3.2.2). Genes: DFR44_10590 (A0A4R6Y9P1)
  N(6)-(1,2-dicarboxyethyl)-AMP = fumarate + AMP [RHEA:16853]
  (2S)-2-[5-amino-1-(5-phospho-beta-D-ribosyl)imidazole-4-carboxamido]succinate = 5-amino-1-(5-phospho-beta-D-ribosyl)imidazole-4-carboxamide + fumarate [RHEA:23920]
